Hydrogen sulfide biosynthesis in Paenacidovorax monticola

Class: Sulfur metabolism. Proteins placed by automatic annotation (unreviewed entries).

Sub-pathway: sulfite from sulfate
Step 1 of 3: sulfate adenylyltransferase (EC 2.7.7.4). Genes: cysD (H9L24_19375, A0A7H0HEQ0)
  sulfate + ATP + H(+) = adenosine 5'-phosphosulfate + diphosphate [RHEA:18133]
Step 1 of 3: sulfate adenylyltransferase (EC 2.7.7.4); adenylyl-sulfate kinase (EC 2.7.1.25). Genes: cysN (H9L24_19370, A0A7H0HLL5)
  sulfate + ATP + H(+) = adenosine 5'-phosphosulfate + diphosphate [RHEA:18133]
  adenosine 5'-phosphosulfate + ATP = 3'-phosphoadenylyl sulfate + ADP + H(+) [RHEA:24152]
